EMBL GEMs Acinetobacter marinus ANC 3699: Arginine and proline metabolism
Organism: Acinetobacter marinus ANC 3699
24 reactions and 20 genes.
The model file names no subsystems; reactions are grouped by the subsystem or pathway that their identifiers have in BiGG, VMH, KEGG or MetaCyc, so a group may be only a fragment of its pathway.

- H2O + L-Prolinylglycine -> Glycine + L-Proline in the cytosol. Aminopeptidase (pro-gly), encoded by WP_092614822.1 or WP_092616399.1 or WP_092620759.1.
- 2 ATP + L-Glutamine + H2O + Bicarbonate -> 2 ADP + Carbamoyl phosphate + L-Glutamate + 2 H+ + Phosphate in the cytosol. Carbamoyl-phosphate synthase (glutamine-hydrolysing) (EC 6.3.5.5), encoded by WP_092618042.1 or WP_092618046.1 or (WP_092618042.1 and WP_092618046.1).
- Carbamoyl phosphate + Ornithine <-> L-Citrulline + H+ + Phosphate in the cytosol. Ornithine carbamoyltransferase (EC 2.1.3.3), encoded by WP_092614460.1.
- L-Aspartate + ATP + L-Citrulline -> AMP + N(omega)-(L-Arginino)succinate + H+ + Diphosphate in the cytosol. Argininosuccinate synthase (EC 6.3.4.5), encoded by WP_092615769.1.
- N(omega)-(L-Arginino)succinate <-> L-Arginine + Fumarate in the cytosol. Argininosuccinate lyase (EC 4.3.2.1), encoded by WP_092615769.1 or WP_092616173.1.
- Acetyl-CoA + L-Glutamate -> N-Acetyl-L-glutamate + CoA + H+ in the cytosol. N-acetylglutamate synthase (EC 2.3.1.1), encoded by WP_092617026.1 or WP_092621582.1.
- N-Acetyl-L-glutamate + ATP -> N-Acetyl-L-glutamyl 5-phosphate + ADP in the cytosol. Acetylglutamate kinase (EC 2.7.2.8), encoded by WP_092618027.1.
- N-Acetyl-L-glutamate 5-semialdehyde + NADP+ + Phosphate <-> N-Acetyl-L-glutamyl 5-phosphate + H+ + NADPH in the cytosol. N-acetyl-g-glutamyl-phosphate reductase (EC 1.2.1.38), encoded by WP_092618671.1.
- N2-Acetyl-L-ornithine + 2-Oxoglutarate <-> N-Acetyl-L-glutamate 5-semialdehyde + L-Glutamate in the cytosol. Acetylornithine transaminase (EC 2.6.1.11), encoded by WP_092614781.1.
- N-Acetyl-L-glutamate 5-semialdehyde + H2O -> Acetate + L-Glutamate 5-semialdehyde in the cytosol. N-acetylornithine deacetylase, no gene assigned.
- L-Glutamate 5-semialdehyde -> 1-Pyrroline-5-carboxylate + H+ + H2O in the cytosol. L-glutamate 5-semialdehyde dehydratase (spontaneous), spontaneous (no gene).
- 1-Pyrroline-5-carboxylate + 2 H+ + NADPH -> NADP+ + L-Proline in the cytosol. Pyrroline-5-carboxylate reductase (EC 1.5.1.2), encoded by WP_092618269.1.
- ATP + L-Glutamate -> ADP + L-Glutamate 5-phosphate in the cytosol. Glutamate 5-kinase (EC 2.7.2.11), encoded by WP_092615123.1.
- L-Glutamate 5-phosphate + H+ + NADPH -> L-Glutamate 5-semialdehyde + NADP+ + Phosphate in the cytosol. Glutamate-5-semialdehyde dehydrogenase (EC 1.2.1.41), encoded by WP_092619097.1.
- L-Glutamate + 2-keto-4-methylthiobutyrate -> 2-Oxoglutarate + L-Methionine in the cytosol. 2-keto-4-methylthiobutyrate transamination (EC 2.6.1.5, 2.6.1.57), encoded by WP_092620228.1.
- 4-Aminobutanoate + 2-Oxoglutarate -> L-Glutamate + Succinic semialdehyde in the cytosol. 4-aminobutyrate transaminase (EC 2.6.1.19), encoded by WP_092614781.1 or WP_092615662.1.
- H2O + NAD+ + Succinic semialdehyde -> 2 H+ + NADH + Succinate in the cytosol. Succinate-semialdehyde dehydrogenase (NAD) (EC 1.2.1.24), encoded by WP_092616062.1 or WP_092617269.1.
- H2O + NADP+ + Succinic semialdehyde -> 2 H+ + NADPH + Succinate in the cytosol. Succinate-semialdehyde dehydrogenase (NADP) (EC 1.2.1.79), encoded by WP_092616062.1.
- 2-Oxoglutarate + Ornithine -> L-Glutamate + L-Glutamate 5-semialdehyde in the cytosol. Ornithine transaminase (EC 2.6.1.13), encoded by WP_092614781.1.
- 2-Oxoglutarate + Putrescine -> 4-Aminobutanal + L-Glutamate in the cytosol. Putrescine Transaminase (EC 2.6.1.82), no gene assigned.
- 5-Methylthio-D-ribose + ATP -> ADP + H+ + 5-Methylthio-5-deoxy-D-ribose 1-phosphate in the cytosol. 5-methylthioribose kinase (EC 2.7.1.100), no gene assigned.
- 5-Methylthio-5-deoxy-D-ribose 1-phosphate <-> 5-Methylthio-5-deoxy-D-ribulose 1-phosphate in the cytosol. 5-methylthioribose-1-phosphate isomerase (EC 5.3.1.23), no gene assigned.
- 5-Methylthio-5-deoxy-D-ribulose 1-phosphate -> H2O + 2,3-diketo-5-methylthio-1-phosphopentane in the cytosol. 5-Methylthio-5-deoxy-D-ribulose 1-phosphate dehydratase (EC 4.2.1.109), no gene assigned.
- 3 H2O + 2 NAD+ + 2,3-diketo-5-methylthio-1-phosphopentane -> Formate + 4 H+ + 2 NADH + Phosphate + 2-keto-4-methylthiobutyrate in the cytosol. 2,3-diketo-5-methylthio-1-phosphopentane degradation reaction, no gene assigned.

Genes: WP_092614781.1, WP_092615662.1, WP_092618027.1, WP_092617026.1, WP_092621582.1, WP_092618671.1, WP_092614822.1, WP_092616399.1, WP_092620759.1, WP_092615769.1, WP_092616173.1, WP_092618042.1, WP_092618046.1, WP_092619097.1, WP_092615123.1, WP_092614460.1, WP_092618269.1, WP_092616062.1, WP_092617269.1, WP_092620228.1